A KEGG organism pathway
Organism: Clostridium hylemonae (Prokaryotes > Bacteria > Clostridia > Lachnoclostridium)
Projected from a reference pathway through KEGG orthologs, so not all of it need apply to this organism.

[Reaction sequence 1 (genes listed for only part of it)]
Step 1: GTP => (8S)-3',8-Cyclo-7,8-dihydroguanosine 5'-triphosphate. GTP + S-Adenosyl-L-methionine + Reduced acceptor <=> (8S)-3',8-Cyclo-7,8-dihydroguanosine 5'-triphosphate + 5'-Deoxyadenosine + L-Methionine + Acceptor (R09394, EC 4.1.99.22). Catalysed by GTP 3',8-cyclase: moaA (CE91St63_19390).
Step 2: (8S)-3',8-Cyclo-7,8-dihydroguanosine 5'-triphosphate => Precursor Z. (8S)-3',8-Cyclo-7,8-dihydroguanosine 5'-triphosphate + H2O <=> Precursor Z + Diphosphate (R11372, EC 4.6.1.17). Catalysed by cyclic pyranopterin monophosphate synthase: CE91St63_02130.
Step 3: Precursor Z => Molybdopterin. Reaction R09395. No gene is listed for this step.
Step 4: Molybdopterin => Adenylated molybdopterin. ATP + Molybdopterin <=> Diphosphate + Adenylated molybdopterin (R09726, EC 2.7.7.75). Catalysed by molybdopterin adenylyltransferase: CE91St63_14700.
Step 5: Adenylated molybdopterin => Molybdoenzyme molybdenum cofactor. Adenylated molybdopterin + Molybdate <=> Molybdoenzyme molybdenum cofactor + AMP + H2O (R09735, EC 2.10.1.1). Catalysed by molybdopterin molybdotransferase: CE91St63_05590.

[Further reactions]
* Dihydropteroate => Dihydrofolate. ATP + Dihydropteroate + L-Glutamate <=> ADP + Orthophosphate + Dihydrofolate (R02237, EC 6.3.2.12, 6.3.2.17). Catalysed by dihydrofolate synthase / folylpolyglutamate synthase: folC (CE91St63_29210).
* Dihydrofolate <=> Tetrahydrofolate. Tetrahydrofolate + NAD+ <=> Dihydrofolate + NADH + H+ (R00936, EC 1.5.1.3). Catalysed by dihydrofolate reductase: folA (CE91St63_21790).
* Dihydrofolate <=> Tetrahydrofolate. Tetrahydrofolate + NADP+ <=> Dihydrofolate + NADPH + H+ (R00939, EC 1.5.1.3). Catalysed by dihydrofolate reductase: folA.
* 4-(beta-D-Ribofuranosyl)aniline 5'-phosphate + 6-Hydroxymethyl-7,8-dihydropterin diphosphate => N-[(7,8-Dihydropterin-6-yl)methyl]-4-(beta-D-ribofuranosyl)aniline 5'-phosphate. 6-Hydroxymethyl-7,8-dihydropterin diphosphate + 4-(beta-D-Ribofuranosyl)aniline 5'-phosphate <=> N-[(7,8-Dihydropterin-6-yl)methyl]-4-(beta-D-ribofuranosyl)aniline 5'-phosphate + Diphosphate (R10339, EC 2.5.1.105). Catalysed by 7,8-dihydropterin-6-yl-methyl-4-(beta-D-ribofuranosyl)aminobenzene 5'-phosphate synthase: CE91St63_10180.
* Dihydrofolate <=> Folate. Dihydrofolate + NAD+ <=> Folate + NADH + H+ (R02235, EC 1.5.1.3). Catalysed by dihydrofolate reductase: folA.
* Folate => Tetrahydrofolate. Tetrahydrofolate + 2 NAD+ <=> Folate + 2 NADH + 2 H+ (R00937, EC 1.5.1.3). Catalysed by dihydrofolate reductase: folA.
* Tetrahydrofolate <=> THF-L-glutamate. ATP + Tetrahydrofolate + L-Glutamate <=> ADP + Orthophosphate + THF-L-glutamate (R00942, EC 6.3.2.17). Catalysed by dihydrofolate synthase / folylpolyglutamate synthase: folC.
* Folate => Tetrahydrofolate. Tetrahydrofolate + 2 NADP+ <=> Folate + 2 NADPH + 2 H+ (R00940, EC 1.5.1.3). Catalysed by dihydrofolate reductase: folA.
* Dihydrofolate <=> Folate. Dihydrofolate + NADP+ <=> Folate + NADPH + H+ (R02236, EC 1.5.1.3). Catalysed by dihydrofolate reductase: folA.
* 7,8-Dihydrobiopterin => Tetrahydrobiopterin. Tetrahydrobiopterin + NADP+ <=> 7,8-Dihydrobiopterin + NADPH + H+ (R11765, EC 1.5.1.3). Catalysed by dihydrofolate reductase: folA.
* Molybdoenzyme molybdenum cofactor => Guanylyl molybdenum cofactor. Molybdoenzyme molybdenum cofactor + GTP <=> Guanylyl molybdenum cofactor + Diphosphate (R11581, EC 2.7.7.77). Catalysed by molybdenum cofactor guanylyltransferase: mobA (CE91St63_05580).
* THF-polyglutamate <=> THF-polyglutamate. ATP + THF-polyglutamate(n) + L-Glutamate <=> ADP + Orthophosphate + THF-polyglutamate(n+1) (R04241, EC 6.3.2.17). Catalysed by dihydrofolate synthase / folylpolyglutamate synthase: folC.

This pathway is Folate biosynthesis - Clostridium hylemonae.
KEGG pathway chyl00790
Class: Metabolism > Metabolism of cofactors and vitamins
